Thiosulfate disproportionation III (rhodanese)

Organism: Papaver somniferum
Source: Plant Reactome R-PSO-1119581; GO: sulfur compound metabolic process (GO:0006790)

Inferred computationally, by protein orthology, from the curated rice pathway; names of forms and residue numbers follow that pathway's proteins.

Part of: Inorganic nutrients metabolism

Steps:

Step 1. thiosulfate+hydrogen cyanide->sulfite+thiocyanate
Inputs: HCN + thiosulfate
Outputs: H2SO3 + thiocyanate
Compartment: cytosol
Catalysed by: Homologues of thiosulfate sulfurtransferase, thiosulfate-cyanide sulfurtransferase activity (EC 2.8.1.1)
Where:
  HCN = hydrogen cyanide
  H2SO3 = sulfurous acid
  Homologues of thiosulfate sulfurtransferase = any of LOC113280859, LOC113289972

Participating genes (2): LOC113280859, LOC113289972